Organism: Nautilia profundicola AmH, genome GCF_000021725.1 (Campylobacterota); 5 of 37 orthologous groups of one pathway present.

- MltE, Lytic murein transglycosylase or regulatory protein (may contain LysM/invasin domain), includes type III secretion system proteins IagB/IpgF/YsaH (COG0741): NAMH_RS03275 (WP_228368696.1, 392 aa), NAMH_RS07760 (WP_015902196.1, 383 aa), NAMH_RS09020 (WP_015901827.1, 446 aa)
- SctL, Flagellar biosynthesis/Type III secretion system stator protein FliH/YscL/OrgB/HrpE, SctL family (COG1317): NAMH_RS05420 (WP_015902279.1, 261 aa)
- SctN, Flagellar biosynthesis/Type III secretion system ATPase FliI/YscN/InvC/EscN, SctN family (COG1157): NAMH_RS08535 (WP_015902715.1, 432 aa)
- SctQ, Flagellar biosynthesis/Type III secretion system protein FliN/YscQ/SpaO/HrcQ, SctQ family (COG1886): NAMH_RS01485 (WP_012663604.1, 103 aa), NAMH_RS06625 (WP_012664015.1, 270 aa)
- YlqH, Type III secretion system substrate exporter, FlhB-like (COG2257): NAMH_RS08605 (WP_143709765.1, 93 aa)
Not found in this genome: FlgN (COG3418), LcrH (COG6021), LcrQ (COG6030), SctA (COG6009), SctB (COG6010), SctD (COG6011), SctE (COG5613), SctF (COG6012), SctG (COG3126), SctI (COG6013), SctJ (COG4669), SctK (COG6014), SctO (COG6015), SctP (COG6016), SctR (COG4790), SctS (COG4794), SctT (COG4791), SctU (COG4792), SctV (COG4789), SctW (COG6017), SycN (COG6023), TyeA (COG6024), YopE (COG6025), YopH (COG5599), YopM (COG4886), YopP (COG6026), YopR (COG6028), YopT (COG6029), YscB (COG6020), YscE (COG6019), YscG (COG6018), YscX (COG6022)

Pathway or system: Type III secretion system.
